Lipoteichoic acid biosynthesis in Ligilactobacillus saerimneri 30a

Class: Cell wall biogenesis. Proteins placed by automatic annotation (unreviewed entries).

Member: D-alanine--[D-alanyl-carrier protein] ligase (EC 6.2.1.54). Genes: dltA (D271_06805, M5J6F6)
  holo-[D-alanyl-carrier protein] + D-alanine + ATP = D-alanyl-[D-alanyl-carrier protein] + AMP + diphosphate [RHEA:55132]
Other members. Genes: D271_06800 (M5J4Q6), dltC (D271_06795, M5J5V2), D271_06790 (M5J7F8)
